Organism: Spirodela polyrhiza
Source: MapMan bin assignment (MapMan store resource 545)

Genes assigned to this bin (3):
- spipo24g0008200
- spipo2g0091200
- spipo3g0105800

MapMan bin: Protein modification > lipidation > Cys-linked S-acylation > group-C protein S-acyltransferase activities > protein S-acyltransferase (PAT22)
Identifier: 18.3.3.3.3
Parent bin: Protein modification > lipidation > Cys-linked S-acylation > group-C protein S-acyltransferase activities
